MapMan bin: Cell cycle organisation > organelle division > plastid division > FtsZ ring placement > assembly regulator (ARC6)
Species: Tripterygium wilfordii
Database: MapMan bin assignment (PLAZA 5.0)
Identifier: 13.6.1.2.5
Parent bin: Cell cycle organisation > organelle division > plastid division > FtsZ ring placement

Genes assigned to this bin (1):
- TWI12G0995
